Organism: Mus musculus (translated from human by orthology)
Evidence: text mining, prediction, high-throughput screens or automatic expansion of pathway diagrams; not curated as such by hand

Text-mined or predicted regulation:
- Insr (Insulin receptor) acts on [this gene product] [NetworKIN; PMID 17570479]
- Transcription factors without a cited paper, each regulates transcription of [this gene product]: Ctcf, Ets1, Fos, Stat1 [PAZAR, DoRothEA confidence D]; Elk4 [ENCODE-proximal]

Target: Rbm3
Identifier: Q8BG13